Chorismate biosynthesis in Hymenobacter rubripertinctus

Class: Metabolic intermediate biosynthesis. Proteins placed by automatic annotation (unreviewed entries).

Sub-pathway: chorismate from D-erythrose 4-phosphate and phosphoenolpyruvate
Step 3 of 7: 3-dehydroquinate dehydratase (EC 4.2.1.10). Genes: aroQ (D0T11_08585, A0A418R0X5)
  3-dehydroquinate = 3-dehydroshikimate + H2O [RHEA:21096]
Step 5 of 7: shikimate kinase (EC 2.7.1.71). Genes: aroK (D0T11_05065, A0A418R4L6)
  shikimate + ATP = 3-phosphoshikimate + ADP + H(+) [RHEA:13121]
Step 6 of 7: 3-phosphoshikimate 1-carboxyvinyltransferase (EC 2.5.1.19). Genes: D0T11_14470 (A0A418QTH3)
  3-phosphoshikimate + phosphoenolpyruvate = 5-O-(1-carboxyvinyl)-3-phosphoshikimate + phosphate [RHEA:21256]
Step 7 of 7: chorismate synthase (EC 4.2.3.5). Genes: aroC (D0T11_20025, A0A418QKQ3)
  5-O-(1-carboxyvinyl)-3-phosphoshikimate = chorismate + phosphate [RHEA:21020]
